# Phytohormone action > salicylic acid > biosynthesis > isochorismate synthase

Organism: Setaria viridis
Source: MapMan bin assignment (PLAZA 5.0)

Genes assigned to this bin (1):
- LOC117843309 (isochorismate synthase 2, chloroplastic)

Identifier: 11.8.1.1
Parent bin: Phytohormone action > salicylic acid > biosynthesis
